Bacillus tropicus PUMB_55

Carbohydrate-active enzymes of this genome, by CAZy family (locus or protein name [GenBank protein]).
Taxonomy ID: 2026188
Lineage: cellular organisms; Bacteria; Bacillati; Bacillota; Bacilli; Caryophanales; Bacillaceae; Bacillus; Bacillus cereus group
Glycoside Hydrolases (GH) in 27 proteins; GlycosylTransferases (GT) in 54 proteins; Polysaccharide Lyases (PL) in 1 proteins; Carbohydrate Esterases (CE) in 14 proteins; Auxiliary Activitys (AA) in 2 proteins; Carbohydrate-Binding Modules (CBM) in 15 proteins

GH4 (1): QRA04_01455 (CelF) [XMB58986.1]
GH8 (1): QRA04_14150 [XMB56344.1]
GH13 (4): QRA04_21485 [XMB57699.1]; QRA04_07335 (MalL) [XMB60088.1]; QRA04_25145 [XMB58362.1]; QRA04_24080 (TreC) [XMB58172.1]
GH18 (1): QRA04_08935 [XMB60390.1]
GH18+CBM2 (1): QRA04_25070 [XMB58347.1]
GH18+CE4+GT2 (1): QRA04_10485 [XMB61328.1]
GH23 (1): QRA04_19005 [XMB57227.1]
GH25 (4): QRA04_10410 [XMB60664.1]; QRA04_13600 [XMB61251.1]; QRA04_23110 [XMB58007.1]; QRA04_08495 [XMB60306.1]
GH73 (1): QRA04_25000 [XMB58333.1]
GH78 (1): QRA04_16275 [XMB56728.1]
GH113 (1): QRA04_11385 [XMB60840.1]
GH126 (1): QRA04_01385 [XMB58972.1]
GH170 (3): QRA04_22960 [XMB57977.1]; QRA04_23175 [XMB58019.1]; QRA04_23145 [XMB58013.1]
GHnc (1): QRA04_17410 [XMB56943.1]
GT1 (3): QRA04_14305 [XMB56374.1]; QRA04_13645 [XMB61259.1]; QRA04_16850 [XMB56836.1]
GT2 (10): QRA04_09065 [XMB60415.1]; QRA04_16090 [XMB56697.1]; QRA04_06545 [XMB59935.1]; QRA04_00355 [XMB58770.1]; QRA04_09090 [XMB60418.1]; QRA04_10470 [XMB60675.1]; QRA04_21250 [XMB57652.1]; QRA04_21230 [XMB57648.1]; QRA04_01310 [XMB58957.1]; QRA04_00380 [XMB58775.1]
GT2+GT2 (3): QRA04_24755 [XMB58285.1]; QRA04_17540 [XMB56965.1]; QRA04_24770 [XMB61409.1]
GT4 (10): QRA04_03560 [XMB59361.1]; QRA04_09060 [XMB60414.1]; QRA04_00415 [XMB58782.1]; QRA04_01135 [XMB58922.1]; QRA04_01130 [XMB58921.1]; QRA04_09105 [XMB60421.1]; QRA04_09085 [XMB61318.1]; QRA04_19605 (BshA) [XMB57340.1]; QRA04_09055 [XMB60413.1]; QRA04_09095 [XMB60419.1]
GT4+GT2 (1): QRA04_25645 [XMB58450.1]
GT4+GT4 (1): QRA04_01150 [XMB58925.1]
GT5 (1): QRA04_03000 (GlgA) [XMB59256.1]
GT8 (1): QRA04_09080 [XMB60417.1]
GT26 (2): QRA04_13285 [XMB61190.1]; QRA04_00420 [XMB58783.1]
GT28 (4): QRA04_08815 [XMB60366.1]; QRA04_07860 (MurG) [XMB60187.1]; QRA04_24740 [XMB58282.1]; QRA04_06110 (MurG) [XMB59855.1]
GT32 (1): QRA04_09075 [XMB61317.1]
GT35 (1): QRA04_03005 (GlgP) [XMB59257.1]
GT51 (6): QRA04_19535 [XMB57326.1]; QRA04_21845 [XMB57769.1]; QRA04_24500 [XMB58253.1]; QRA04_20005 [XMB57416.1]; QRA04_15770 [XMB56638.1]; QRA04_00645 [XMB58827.1]
GT102 (1): QRA04_16085 [XMB56696.1]
GT119 (5): QRA04_07855 (SpovE) [XMB60186.1]; QRA04_22020 [XMB57802.1]; QRA04_07675 [XMB60155.1]; QRA04_21255 [XMB57653.1]; QRA04_06605 [XMB59947.1]
GT122 (1): QRA04_09070 [XMB60416.1]
GTnc (1): QRA04_01145 [XMB58924.1]
PLnc (1): QRA04_01155 [XMB58926.1]
CE4 (10): QRA04_17915 [XMB57031.1]; QRA04_12930 [XMB61122.1]; QRA04_08390 [XMB60292.1]; QRA04_09545 (PdaB) [XMB61321.1]; QRA04_18325 [XMB57102.1]; QRA04_17450 [XMB56949.1]; QRA04_01480 [XMB58991.1]; QRA04_17385 [XMB56938.1]; QRA04_24865 (PdaA) [XMB58306.1]; QRA04_26485 (PdaB) [XMB58576.1]
CE9 (2): QRA04_07120 (NagA) [XMB61306.1]; QRA04_18405 (NagA) [XMB57117.1]
CE14 (1): QRA04_19610 (Bshb1) [XMB57341.1]
AA10 (1): QRA04_13485 [XMB61229.1]
AA10+CBM5 (1): QRA04_13650 [XMB61260.1]
CBM32 (1): QRA04_11760 [XMB60907.1]
CBM34+GH13 (1): QRA04_07340 [XMB60089.1]
CBM41+CBM48+GH13 (1): QRA04_13930 (PulA) [XMB56305.1]
CBM48+GH13 (1): QRA04_02985 (GlgB) [XMB59253.1]
CBM50 (4): QRA04_19885 [XMB57393.1]; QRA04_05080 (SpoviD) [XMB59655.1]; QRA04_05240 (ExsA) [XMB59687.1]; QRA04_19850 [XMB57387.1]
CBM50+CBM50 (1): QRA04_08740 [XMB60352.1]
CBM50+CBM50+GH18 (1): QRA04_09595 [XMB60514.1]
CBM68+CBM48+GH13 (1): QRA04_03850 (PulA) [XMB59419.1]